"α-eleostearate biosynthesis"

Organism: Manihot esculenta
Source: CassavaCyc table of unknown date (computationally predicted pathway/genome database)

Steps:
1. a [glycerolipid]-linoleate + dioxygen + 2 ferrocytochrome b5 + 2 H+ => a [glycerolipid]-α-eleostearate + 2 H2O + 2 ferricytochrome b5 (EC 1.14.19.33; RXN-8413)
   enzyme: "linoleoyl-lipid Δ12-conjugase", encoded by Manes.08G129500

Genes (1): Manes.08G129500

Identifier: PWY-5375
Synonyms: α-eleostearate biosynthesis; α-eleostearic acid biosynthesis
Pathway class: Conjugated Fatty Acid Biosynthesis
Expected taxonomic range: Magnoliopsida
Expected taxonomic range: Magnoliopsida
References: PMID 12481086, 10536026

Summary (from the reference record of this pathway):
Seed oils of a few plant species are enriched in conjugated fatty aids, fatty acids containing conjugated or non-methylene-interrupted double bonds. These conjugated double bonds are introduced by "conjugases", divergent forms of FAD2 (oleic acid desaturase). Conjugases modify an existing double bond to produce the conjugated double bonds with or without introducing a new double bond. They use fatty acids bound to phosphatidylcholine as substrates, as has been shown for FAD2 enzymes. Because conjugated double bonds have high rates of oxidation, seed oils rich in conjugated double bonds are used commercially as drying agents in paints and varnishes. α-eleostearic acid (18:3Δ9cis,11trans,13trans) is a conjugated form of linolenic acid (18:3Δ9cis,12cis,15cis). It accounts for 80% (w/w) of tung oil. α-eleostearic acid is derived from linoleic acid (18:2Δ9cis,12cis) by a fatty acid conjugase which converts a cis Δ12 double bond into a conjugated trans-trans double bond system.
